UDP-4-deoxy-4-formamido-beta-L-arabinose biosynthesis in Kosakonia cowanii JCM 10956 = DSM 18146

Class: Nucleotide-sugar biosynthesis. Proteins placed by automatic annotation (unreviewed entries).

Sub-pathway: UDP-4-deoxy-4-formamido-beta-L-arabinose from UDP-alpha-D-glucuronate
Step 1 of 3: UDP-4-amino-4-deoxy-L-arabinose formyltransferase (EC 2.1.2.13); UDP-glucuronic acid oxidase (UDP-4-keto-hexauronic acid decarboxylating) (EC 1.1.1.305). Genes: arnA (BWI95_09185, A0A807LIF2)
  UDP-4-amino-4-deoxy-beta-L-arabinose + (6R)-10-formyltetrahydrofolate = UDP-4-deoxy-4-formamido-beta-L-arabinose + (6S)-5,6,7,8-tetrahydrofolate + H(+) [RHEA:24706]
  UDP-alpha-D-glucuronate + NAD(+) = UDP-beta-L-threo-pentopyranos-4-ulose + CO2 + NADH [RHEA:24702]
Step 2 of 3: UDP-4-amino-4-deoxy-L-arabinose aminotransferase (EC 2.6.1.87). Genes: arnB (BWI95_09175, A0A807LG45)
  UDP-4-amino-4-deoxy-beta-L-arabinose + 2-oxoglutarate = UDP-beta-L-threo-pentopyranos-4-ulose + L-glutamate [RHEA:24710]
